A KEGG organism pathway
Organism: Desulfonema magnum (Prokaryotes > Bacteria > Thermodesulfobacteriota > Desulfonema)
Derived from the reference map by orthology, which does not show that the pathway is active here.

Reaction sequence 1
1. GTP => Formamidopyrimidine nucleoside triphosphate. GTP + H2O <=> Formamidopyrimidine nucleoside triphosphate (R00428, EC 3.5.4.16). Catalysed by GTP cyclohydrolase IB: folE (dnm_006260).
2. Formamidopyrimidine nucleoside triphosphate => 2,5-Diaminopyrimidine nucleoside triphosphate. Formamidopyrimidine nucleoside triphosphate + H2O <=> 2,5-Diaminopyrimidine nucleoside triphosphate + Formate (R05046, EC 3.5.4.16). Catalysed by GTP cyclohydrolase IB: folE.
3. 2,5-Diaminopyrimidine nucleoside triphosphate <=> 2,5-Diamino-6-(5'-triphosphoryl-3',4'-trihydroxy-2'-oxopentyl)-amino-4-oxopyrimidine (R05048, EC 3.5.4.16). Catalysed by GTP cyclohydrolase IB: folE.
4. 2,5-Diamino-6-(5'-triphosphoryl-3',4'-trihydroxy-2'-oxopentyl)-amino-4-oxopyrimidine => 7,8-Dihydroneopterin 3'-triphosphate. 7,8-Dihydroneopterin 3'-triphosphate + H2O <=> 2,5-Diamino-6-(5'-triphosphoryl-3',4'-trihydroxy-2'-oxopentyl)-amino-4-oxopyrimidine (R04639, EC 3.5.4.16). Catalysed by GTP cyclohydrolase IB: folE.
5. 7,8-Dihydroneopterin 3'-triphosphate => 6-Carboxy-5,6,7,8-tetrahydropterin. 7,8-Dihydroneopterin 3'-triphosphate + H2O <=> 6-Carboxy-5,6,7,8-tetrahydropterin + Acetaldehyde + Triphosphate (R09959, EC 4.1.2.50). Catalysed by 6-pyruvoyltetrahydropterin/6-carboxytetrahydropterin synthase: queD (dnm_006660).
6. 6-Carboxy-5,6,7,8-tetrahydropterin => 7-Carboxy-7-carbaguanine. 6-Carboxy-5,6,7,8-tetrahydropterin <=> 7-Carboxy-7-carbaguanine + Ammonia (R10002, EC 4.3.99.3). Catalysed by 7-carboxy-7-deazaguanine synthase: queE (dnm_090790).
7. 7-Carboxy-7-carbaguanine => 7-Cyano-7-carbaguanine. 2 ATP + Ammonia + 7-Carboxy-7-carbaguanine <=> 2 AMP + 2 Diphosphate + 7-Cyano-7-carbaguanine (R09978, EC 6.3.4.20). Catalysed by 7-cyano-7-deazaguanine synthase: queC (dnm_090800).
8. 7-Cyano-7-carbaguanine => 7-Aminomethyl-7-carbaguanine. 7-Aminomethyl-7-carbaguanine + 2 NADP+ <=> 7-Cyano-7-carbaguanine + 2 NADPH + 2 H+ (R07605, EC 1.7.1.13). Catalysed by 7-cyano-7-deazaguanine reductase: queF (dnm_062060).

Reaction sequence 2 (genes listed for only part of it)
1. GTP => Formamidopyrimidine nucleoside triphosphate. Reaction R00428 (folE), as in step 1 of reaction sequence 1.
2. Formamidopyrimidine nucleoside triphosphate => 2,5-Diaminopyrimidine nucleoside triphosphate. Reaction R05046 (folE), as in step 2 of reaction sequence 1.
3. 2,5-Diaminopyrimidine nucleoside triphosphate => 2,5-Diamino-6-(5'-triphosphoryl-3',4'-trihydroxy-2'-oxopentyl)-amino-4-oxopyrimidine. Reaction R05048 (folE), as in step 3 of reaction sequence 1.
4. 2,5-Diamino-6-(5'-triphosphoryl-3',4'-trihydroxy-2'-oxopentyl)-amino-4-oxopyrimidine => 7,8-Dihydroneopterin 3'-triphosphate. Reaction R04639 (folE), as in step 4 of reaction sequence 1.
5. 7,8-Dihydroneopterin 3'-triphosphate => Dihydroneopterin phosphate. Reaction R04638. No gene is listed for this step.
6. Dihydroneopterin phosphate => 7,8-Dihydroneopterin. Reaction R04621. No gene is listed for this step.
7. 7,8-Dihydroneopterin => 6-(Hydroxymethyl)-7,8-dihydropterin. Reaction R03504. No gene is listed for this step.
8. 6-(Hydroxymethyl)-7,8-dihydropterin => 6-Hydroxymethyl-7,8-dihydropterin diphosphate. ATP + 6-(Hydroxymethyl)-7,8-dihydropterin <=> AMP + 6-Hydroxymethyl-7,8-dihydropterin diphosphate (R03503, EC 2.7.6.3). Catalysed by 2-amino-4-hydroxy-6-hydroxymethyldihydropteridine diphosphokinase: folK (dnm_046160).
9. From the product of step 7: 6-(Hydroxymethyl)-7,8-dihydropterin => Dihydropteroate. 6-(Hydroxymethyl)-7,8-dihydropterin + 4-Aminobenzoate <=> Dihydropteroate + H2O (R03066, EC 2.5.1.15). Catalysed by dihydropteroate synthase: folP (dnm_065960).
10. From the product of step 8: 6-Hydroxymethyl-7,8-dihydropterin diphosphate => Dihydropteroate. 6-Hydroxymethyl-7,8-dihydropterin diphosphate + 4-Aminobenzoate <=> Diphosphate + Dihydropteroate (R03067, EC 2.5.1.15). Catalysed by dihydropteroate synthase: folP.
11. Dihydropteroate => Dihydrofolate. ATP + Dihydropteroate + L-Glutamate <=> ADP + Orthophosphate + Dihydrofolate (R02237, EC 6.3.2.12, 6.3.2.17). Catalysed by dihydrofolate synthase / folylpolyglutamate synthase: folC (dnm_032720).
12. Dihydrofolate <=> Tetrahydrofolate. Tetrahydrofolate + NAD+ <=> Dihydrofolate + NADH + H+ (R00936, EC 1.5.1.3). Catalysed by dihydrofolate reductase: dnm_016570. Alternatively: Tetrahydrofolate + NADP+ <=> Dihydrofolate + NADPH + H+ (R00939, EC 1.5.1.3). Catalysed by dihydrofolate reductase: dnm_016570.

Reaction sequence 3 (genes listed for only part of it)
1. GTP => (8S)-3',8-Cyclo-7,8-dihydroguanosine 5'-triphosphate. GTP + S-Adenosyl-L-methionine + Reduced acceptor <=> (8S)-3',8-Cyclo-7,8-dihydroguanosine 5'-triphosphate + 5'-Deoxyadenosine + L-Methionine + Acceptor (R09394, EC 4.1.99.22). Catalysed by GTP 3',8-cyclase: moaA (dnm_019730).
2. (8S)-3',8-Cyclo-7,8-dihydroguanosine 5'-triphosphate => Precursor Z. (8S)-3',8-Cyclo-7,8-dihydroguanosine 5'-triphosphate + H2O <=> Precursor Z + Diphosphate (R11372, EC 4.6.1.17). Catalysed by cyclic pyranopterin monophosphate synthase: moaC (dnm_034880).
3. Precursor Z => Molybdopterin. Reaction R09395. No gene is listed for this step.
4. Molybdopterin => Adenylated molybdopterin. ATP + Molybdopterin <=> Diphosphate + Adenylated molybdopterin (R09726, EC 2.7.7.75). Catalysed by molybdopterin adenylyltransferase: moaB (dnm_037810).
5. Adenylated molybdopterin => Molybdoenzyme molybdenum cofactor. Adenylated molybdopterin + Molybdate <=> Molybdoenzyme molybdenum cofactor + AMP + H2O (R09735, EC 2.10.1.1). Catalysed by molybdopterin molybdotransferase: dnm_055860, dnm_055890, dnm_069990.

Further reactions
GTP => 2,5-Diamino-6-(5-phospho-D-ribosylamino)pyrimidin-4(3H)-one. GTP + 4 H2O <=> Formate + 2,5-Diamino-6-(5-phospho-D-ribosylamino)pyrimidin-4(3H)-one + 2 Orthophosphate (R00425, EC 3.5.4.25). Catalysed by 3,4-dihydroxy 2-butanone 4-phosphate synthase / GTP cyclohydrolase II: ribBA (dnm_024250).
7,8-Dihydroneopterin 3'-triphosphate => 6-Pyruvoyltetrahydropterin. 7,8-Dihydroneopterin 3'-triphosphate <=> 6-Pyruvoyltetrahydropterin + Triphosphate (R04286, EC 4.2.3.12). Catalysed by 6-pyruvoyltetrahydropterin/6-carboxytetrahydropterin synthase: queD.
4-(beta-D-Ribofuranosyl)aniline 5'-phosphate + 6-Hydroxymethyl-7,8-dihydropterin diphosphate => N-[(7,8-Dihydropterin-6-yl)methyl]-4-(beta-D-ribofuranosyl)aniline 5'-phosphate. 6-Hydroxymethyl-7,8-dihydropterin diphosphate + 4-(beta-D-Ribofuranosyl)aniline 5'-phosphate <=> N-[(7,8-Dihydropterin-6-yl)methyl]-4-(beta-D-ribofuranosyl)aniline 5'-phosphate + Diphosphate (R10339, EC 2.5.1.105). Catalysed by 7,8-dihydropterin-6-yl-methyl-4-(beta-D-ribofuranosyl)aminobenzene 5'-phosphate synthase: dnm_011390, dnm_066470, dnm_087160.
Dihydrofolate <=> Folate. Dihydrofolate + NAD+ <=> Folate + NADH + H+ (R02235, EC 1.5.1.3). Catalysed by dihydrofolate reductase: dnm_016570.
Folate => Tetrahydrofolate. Tetrahydrofolate + 2 NAD+ <=> Folate + 2 NADH + 2 H+ (R00937, EC 1.5.1.3). Catalysed by dihydrofolate reductase: dnm_016570.
Tetrahydrofolate <=> THF-L-glutamate. ATP + Tetrahydrofolate + L-Glutamate <=> ADP + Orthophosphate + THF-L-glutamate (R00942, EC 6.3.2.17). Catalysed by dihydrofolate synthase / folylpolyglutamate synthase: folC.
Folate => Tetrahydrofolate. Tetrahydrofolate + 2 NADP+ <=> Folate + 2 NADPH + 2 H+ (R00940, EC 1.5.1.3). Catalysed by dihydrofolate reductase: dnm_016570.
Dihydrofolate <=> Folate. Dihydrofolate + NADP+ <=> Folate + NADPH + H+ (R02236, EC 1.5.1.3). Catalysed by dihydrofolate reductase: dnm_016570.
7,8-Dihydrobiopterin => Tetrahydrobiopterin. Tetrahydrobiopterin + NADP+ <=> 7,8-Dihydrobiopterin + NADPH + H+ (R11765, EC 1.5.1.3). Catalysed by dihydrofolate reductase: dnm_016570.
Molybdoenzyme molybdenum cofactor => Guanylyl molybdenum cofactor. Molybdoenzyme molybdenum cofactor + GTP <=> Guanylyl molybdenum cofactor + Diphosphate (R11581, EC 2.7.7.77). Catalysed by molybdenum cofactor guanylyltransferase: mobA (dnm_031920).
5,6,7,8-Tetrahydromethanopterin => Tetrahydrosarcinapterin. ATP + 5,6,7,8-Tetrahydromethanopterin + L-Glutamate <=> ADP + Orthophosphate + Tetrahydrosarcinapterin (R09594, EC 6.3.2.33). Catalysed by tetrahydromethanopterin:alpha-L-glutamate ligase: dnm_097390.
5-Phospho-alpha-D-ribose 1-diphosphate + 4-Hydroxybenzoate => 4-(beta-D-Ribofuranosyl)phenol 5'-phosphate. 5-Phospho-alpha-D-ribose 1-diphosphate + 4-Hydroxybenzoate <=> 4-(beta-D-Ribofuranosyl)phenol 5'-phosphate + CO2 + Diphosphate (R11102, EC 2.4.2.54). Catalysed by beta-ribofuranosylaminobenzene 5'-phosphate synthase: dnm_005860.
THF-polyglutamate <=> THF-polyglutamate. ATP + THF-polyglutamate(n) + L-Glutamate <=> ADP + Orthophosphate + THF-polyglutamate(n+1) (R04241, EC 6.3.2.17). Catalysed by dihydrofolate synthase / folylpolyglutamate synthase: folC.

Name of this pathway: Folate biosynthesis - Desulfonema magnum
KEGG pathway dmm00790
Class: Metabolism > Metabolism of cofactors and vitamins

Modules complete in this genome
PreQ1 biosynthesis, GTP => 7-Aminomethyl-7-deazaguanine (M00988)
